Selenocompound metabolism - Parageobacillus thermoglucosidasius C56-YS93
KEGG pathway gth00450
Organism: Parageobacillus thermoglucosidasius C56-YS93 (Prokaryotes > Bacteria > Bacilli > Parageobacillus)
Derived from the reference map by orthology, which does not show that the pathway is active here.
Class: Metabolism > Metabolism of other amino acids

Reactions
  L-Selenocysteine => L-Alanine + Hydrogen selenide. L-Selenocysteine + Reduced acceptor <=> Hydrogen selenide + L-Alanine + Acceptor (R03599, EC 4.4.1.16). Catalysed by cysteine desulfurase / selenocysteine lyase: Geoth_0575.
  Selenate => Adenylyl selenate. ATP + Selenate <=> Diphosphate + Adenylyl selenate (R04929, EC 2.7.7.4). Catalysed by sulfate adenylyltransferase: Geoth_3457.
  L-Selenocysteine => L-Selenocystathionine. O-Phosphorylhomoserine + L-Selenocysteine <=> L-Selenocystathionine + Orthophosphate (R04944, EC 2.5.1.48). Catalysed by cystathionine gamma-synthase: Geoth_3010.
  L-Selenocystathionine => Selenohomocysteine. L-Selenocystathionine + H2O <=> Selenohomocysteine + Ammonia + Pyruvate (R04941, EC 4.4.1.13). Catalysed by cysteine-S-conjugate beta-lyase: Geoth_3009; cysteine-S-conjugate beta-lyase: Geoth_0625.
  Selenohomocysteine => L-Selenomethionine. Selenohomocysteine + 5-Methyltetrahydropteroyltri-L-glutamate <=> L-Selenomethionine + Tetrahydropteroyltri-L-glutamate (R09365, EC 2.1.1.13). Catalysed by 5-methyltetrahydrofolate--homocysteine methyltransferase: Geoth_3105; methionine synthase / methylenetetrahydrofolate reductase (NADH): Geoth_3104.
  L-Selenomethionine => Methaneselenol. L-Selenomethionine + H2O <=> Methaneselenol + Ammonia + 2-Oxobutanoate (R04770, EC 4.4.1.11). Catalysed by methionine-gamma-lyase: Geoth_1557.
  L-Selenomethionine => Selenomethionyl-tRNA(Met). ATP + L-Selenomethionine + tRNA(Met) <=> AMP + Diphosphate + Selenomethionyl-tRNA(Met) (R04773, EC 6.1.1.10). Catalysed by methionyl-tRNA synthetase: Geoth_0053.
  L-Selenocysteine => L-Selenocystathionine. O-Succinyl-L-homoserine + L-Selenocysteine <=> L-Selenocystathionine + Succinate (R04946, EC 2.5.1.48). Catalysed by cystathionine gamma-synthase: Geoth_3010.
  Selenite => Hydrogen selenide. Hydrogen selenide + 3 NADP+ + 3 H2O <=> Selenite + 3 NADPH + 5 H+ (R03596, EC 1.8.1.9). Catalysed by thioredoxin reductase (NADPH): Geoth_0432, Geoth_0545, Geoth_1749.
  Methylselenic acid => Methaneselenol. 2 NADPH + 2 H+ + Methylselenic acid <=> 2 NADP+ + 2 H2O + Methaneselenol (R09372, EC 1.8.1.9). Catalysed by thioredoxin reductase (NADPH): Geoth_0432, Geoth_0545, Geoth_1749.
